Pavir.8KG185900 targets (part 2 of 2)
Panicum virgatum, PlantRegMap

Genes with the motif in their promoter, continued:
Pavir.5NG189200, Pavir.5NG189900, Pavir.5NG202000, Pavir.5NG202800, Pavir.5NG203600, Pavir.5NG208600, Pavir.5NG211100, Pavir.5NG212900, Pavir.5NG213000, Pavir.5NG214000, Pavir.5NG214100, Pavir.5NG218100, Pavir.5NG218800, Pavir.5NG219900, Pavir.5NG220500, Pavir.5NG227600, Pavir.5NG227900, Pavir.5NG234100, Pavir.5NG235100, Pavir.5NG236500, Pavir.5NG238200, Pavir.5NG238800, Pavir.5NG242500, Pavir.5NG244000, Pavir.5NG245100,
Pavir.5NG247800, Pavir.5NG251200, Pavir.5NG252100, Pavir.5NG252300, Pavir.5NG253700, Pavir.5NG255200, Pavir.5NG256000, Pavir.5NG257500, Pavir.5NG257600, Pavir.5NG258100, Pavir.5NG258200, Pavir.5NG258300, Pavir.5NG261300, Pavir.5NG270100, Pavir.5NG270300, Pavir.5NG274800, Pavir.5NG275800, Pavir.5NG276100, Pavir.5NG277800, Pavir.5NG283500, Pavir.5NG287300, Pavir.5NG288900, Pavir.5NG294100, Pavir.5NG294400, Pavir.5NG296400,
Pavir.5NG300100, Pavir.5NG302700, Pavir.5NG309300, Pavir.5NG311300, Pavir.5NG316700, Pavir.5NG323800, Pavir.5NG325500, Pavir.5NG327500, Pavir.5NG328800, Pavir.5NG331400, Pavir.5NG331500, Pavir.5NG332200, Pavir.5NG332600, Pavir.5NG335000, Pavir.5NG336600, Pavir.5NG338000, Pavir.5NG342900, Pavir.5NG347500, Pavir.5NG348900, Pavir.5NG350100, Pavir.5NG352700, Pavir.5NG353300, Pavir.5NG354800, Pavir.5NG365000, Pavir.5NG366400,
Pavir.5NG368100, Pavir.5NG371400, Pavir.5NG375400, Pavir.5NG381500, Pavir.5NG387600, Pavir.5NG393800, Pavir.5NG395200, Pavir.5NG397600, Pavir.5NG405800, Pavir.5NG409600, Pavir.5NG411300, Pavir.5NG412200, Pavir.5NG413500, Pavir.5NG414800, Pavir.5NG419000, Pavir.5NG423600, Pavir.5NG424500, Pavir.5NG425600, Pavir.5NG426900, Pavir.5NG428300, Pavir.5NG430500, Pavir.5NG433900, Pavir.5NG443400, Pavir.5NG444900, Pavir.5NG451200,
Pavir.5NG453100, Pavir.5NG455400, Pavir.5NG456900, Pavir.5NG459000, Pavir.5NG460200, Pavir.5NG460700, Pavir.5NG460900, Pavir.5NG463700, Pavir.5NG481000, Pavir.5NG482300, Pavir.5NG485800, Pavir.5NG489800, Pavir.5NG502400, Pavir.5NG505000, Pavir.5NG506100, Pavir.5NG506200, Pavir.5NG506600, Pavir.5NG509600, Pavir.5NG515700, Pavir.5NG515800, Pavir.5NG516800, Pavir.5NG521700, Pavir.5NG522300, Pavir.5NG526100, Pavir.5NG532600,
Pavir.5NG535300, Pavir.5NG547400, Pavir.5NG549300, Pavir.5NG552100, Pavir.5NG556300, Pavir.5NG556700, Pavir.5NG557000, Pavir.5NG558300, Pavir.5NG559100, Pavir.5NG559700, Pavir.5NG564300, Pavir.5NG568900, Pavir.5NG572100, Pavir.5NG572500, Pavir.5NG574400, Pavir.5NG574500, Pavir.5NG578000, Pavir.5NG584800, Pavir.5NG588400, Pavir.5NG594300, Pavir.5NG595500, Pavir.5NG596100, Pavir.5NG599400, Pavir.5NG600700, Pavir.5NG612700,
Pavir.5NG613500, Pavir.5NG615700, Pavir.5NG616100, Pavir.5NG617100, Pavir.5NG621300, Pavir.5NG622300, Pavir.5NG622400, Pavir.5NG622700, Pavir.5NG628200, Pavir.5NG628700, Pavir.5NG633400, Pavir.5NG638400, Pavir.5NG642500, Pavir.5NG643100, Pavir.5NG643300, Pavir.5NG646700, Pavir.6KG002400, Pavir.6KG005500, Pavir.6KG007400, Pavir.6KG009800, Pavir.6KG018900, Pavir.6KG023200, Pavir.6KG023300, Pavir.6KG025000, Pavir.6KG028700,
Pavir.6KG029400, Pavir.6KG035300, Pavir.6KG036400, Pavir.6KG036500, Pavir.6KG037200, Pavir.6KG045500, Pavir.6KG048700, Pavir.6KG054100, Pavir.6KG059700, Pavir.6KG061900, Pavir.6KG066700, Pavir.6KG066900, Pavir.6KG068200, Pavir.6KG070800, Pavir.6KG074700, Pavir.6KG075600, Pavir.6KG088800, Pavir.6KG089500, Pavir.6KG094800, Pavir.6KG098300, Pavir.6KG098400, Pavir.6KG100300, Pavir.6KG100400, Pavir.6KG104100, Pavir.6KG106300,
Pavir.6KG107600, Pavir.6KG108600, Pavir.6KG108700, Pavir.6KG109500, Pavir.6KG109900, Pavir.6KG110100, Pavir.6KG110600, Pavir.6KG117800, Pavir.6KG127100, Pavir.6KG127300, Pavir.6KG127400, Pavir.6KG130100, Pavir.6KG131000, Pavir.6KG135000, Pavir.6KG144200, Pavir.6KG145200, Pavir.6KG155200, Pavir.6KG160000, Pavir.6KG161400, Pavir.6KG161600, Pavir.6KG163300, Pavir.6KG165700, Pavir.6KG169100, Pavir.6KG174500, Pavir.6KG176500,
Pavir.6KG178200, Pavir.6KG178400, Pavir.6KG181200, Pavir.6KG183200, Pavir.6KG192100, Pavir.6KG193600, Pavir.6KG195500, Pavir.6KG198200, Pavir.6KG199800, Pavir.6KG199900, Pavir.6KG213200, Pavir.6KG214900, Pavir.6KG217000, Pavir.6KG226000, Pavir.6KG234400, Pavir.6KG234900, Pavir.6KG237900, Pavir.6KG238000, Pavir.6KG243400, Pavir.6KG248900, Pavir.6KG251700, Pavir.6KG252000, Pavir.6KG256300, Pavir.6KG256600, Pavir.6KG260500,
Pavir.6KG261200, Pavir.6KG262000, Pavir.6KG265800, Pavir.6KG266800, Pavir.6KG266900, Pavir.6KG267200, Pavir.6KG269900, Pavir.6KG280900, Pavir.6KG282700, Pavir.6KG283900, Pavir.6KG285200, Pavir.6KG285900, Pavir.6KG289500, Pavir.6KG297800, Pavir.6KG300000, Pavir.6KG303900, Pavir.6KG304700, Pavir.6KG305200, Pavir.6KG306500, Pavir.6KG306600, Pavir.6KG312900, Pavir.6KG315800, Pavir.6KG316800, Pavir.6KG319500, Pavir.6KG325500,
Pavir.6KG327500, Pavir.6KG327700, Pavir.6KG339600, Pavir.6KG341800, Pavir.6KG342600, Pavir.6KG343800, Pavir.6KG350400, Pavir.6KG358300, Pavir.6KG362700, Pavir.6KG369400, Pavir.6KG370900, Pavir.6KG371000, Pavir.6KG376700, Pavir.6KG377000, Pavir.6KG379300, Pavir.6KG386700, Pavir.6KG389400, Pavir.6KG394300, Pavir.6KG396300, Pavir.6KG403600, Pavir.6KG407400, Pavir.6KG410400, Pavir.6KG410800, Pavir.6KG414000, Pavir.6NG007400,
Pavir.6NG007500, Pavir.6NG009400, Pavir.6NG011200, Pavir.6NG012000, Pavir.6NG013300, Pavir.6NG014900, Pavir.6NG015200, Pavir.6NG019600, Pavir.6NG020600, Pavir.6NG028400, Pavir.6NG028700, Pavir.6NG031300, Pavir.6NG032000, Pavir.6NG033100, Pavir.6NG035000, Pavir.6NG036500, Pavir.6NG040100, Pavir.6NG042400, Pavir.6NG049400, Pavir.6NG055100, Pavir.6NG055500, Pavir.6NG064000, Pavir.6NG067900, Pavir.6NG069500, Pavir.6NG069800,
Pavir.6NG070200, Pavir.6NG075300, Pavir.6NG075400, Pavir.6NG076800, Pavir.6NG077500, Pavir.6NG084500, Pavir.6NG087300, Pavir.6NG091100, Pavir.6NG093700, Pavir.6NG094000, Pavir.6NG097800, Pavir.6NG099700, Pavir.6NG102600, Pavir.6NG103000, Pavir.6NG103200, Pavir.6NG103800, Pavir.6NG109700, Pavir.6NG110300, Pavir.6NG119100, Pavir.6NG121900, Pavir.6NG123800, Pavir.6NG126600, Pavir.6NG128200, Pavir.6NG130100, Pavir.6NG144900,
Pavir.6NG145000, Pavir.6NG148300, Pavir.6NG149300, Pavir.6NG153600, Pavir.6NG161800, Pavir.6NG163100, Pavir.6NG167100, Pavir.6NG170900, Pavir.6NG174900, Pavir.6NG184400, Pavir.6NG186800, Pavir.6NG187900, Pavir.6NG189300, Pavir.6NG189700, Pavir.6NG192500, Pavir.6NG198800, Pavir.6NG199800, Pavir.6NG203600, Pavir.6NG205500, Pavir.6NG207100, Pavir.6NG208400, Pavir.6NG215600, Pavir.6NG217700, Pavir.6NG220100, Pavir.6NG224600,
Pavir.6NG231200, Pavir.6NG232800, Pavir.6NG239200, Pavir.6NG242200, Pavir.6NG242900, Pavir.6NG251400, Pavir.6NG262000, Pavir.6NG275800, Pavir.6NG278200, Pavir.6NG283500, Pavir.6NG285800, Pavir.6NG286800, Pavir.6NG289500, Pavir.6NG290000, Pavir.6NG290100, Pavir.6NG294400, Pavir.6NG307900, Pavir.6NG310100, Pavir.6NG314800, Pavir.6NG315700, Pavir.6NG315800, Pavir.6NG316500, Pavir.6NG318300, Pavir.6NG318800, Pavir.6NG328400,
Pavir.6NG333500, Pavir.6NG337300, Pavir.6NG345600, Pavir.6NG358100, Pavir.6NG362500, Pavir.6NG367900, Pavir.6NG370800, Pavir.6NG371100, Pavir.6NG371400, Pavir.6NG371700, Pavir.7KG004700, Pavir.7KG006600, Pavir.7KG010000, Pavir.7KG011200, Pavir.7KG015100, Pavir.7KG016900, Pavir.7KG019100, Pavir.7KG025700, Pavir.7KG028500, Pavir.7KG028600, Pavir.7KG038700, Pavir.7KG041200, Pavir.7KG043100, Pavir.7KG044500, Pavir.7KG044600,
Pavir.7KG050000, Pavir.7KG057100, Pavir.7KG059000, Pavir.7KG061100, Pavir.7KG064000, Pavir.7KG065100, Pavir.7KG068200, Pavir.7KG070000, Pavir.7KG070600, Pavir.7KG072900, Pavir.7KG075400, Pavir.7KG077800, Pavir.7KG081000, Pavir.7KG081400, Pavir.7KG085200, Pavir.7KG086700, Pavir.7KG091900, Pavir.7KG096600, Pavir.7KG099100, Pavir.7KG099200, Pavir.7KG099500, Pavir.7KG102600, Pavir.7KG103900, Pavir.7KG106200, Pavir.7KG109100,
Pavir.7KG111500, Pavir.7KG116600, Pavir.7KG116700, Pavir.7KG119400, Pavir.7KG126500, Pavir.7KG128300, Pavir.7KG129100, Pavir.7KG132300, Pavir.7KG135400, Pavir.7KG137100, Pavir.7KG138200, Pavir.7KG138800, Pavir.7KG143900, Pavir.7KG149300, Pavir.7KG149500, Pavir.7KG150400, Pavir.7KG151200, Pavir.7KG151300, Pavir.7KG157100, Pavir.7KG157200, Pavir.7KG158300, Pavir.7KG160000, Pavir.7KG164500, Pavir.7KG169200, Pavir.7KG173800,
Pavir.7KG181200, Pavir.7KG183900, Pavir.7KG186000, Pavir.7KG190300, Pavir.7KG206700, Pavir.7KG208800, Pavir.7KG212300, Pavir.7KG215300, Pavir.7KG224700, Pavir.7KG231800, Pavir.7KG232700, Pavir.7KG232900, Pavir.7KG237400, Pavir.7KG237700, Pavir.7KG247300, Pavir.7KG250600, Pavir.7KG254000, Pavir.7KG266100, Pavir.7KG267700, Pavir.7KG268900, Pavir.7KG270200, Pavir.7KG273600, Pavir.7KG284900, Pavir.7KG285100, Pavir.7KG286200,
Pavir.7KG286300, Pavir.7KG297500, Pavir.7KG299100, Pavir.7KG304300, Pavir.7KG306300, Pavir.7KG306400, Pavir.7KG306900, Pavir.7KG309900, Pavir.7KG314900, Pavir.7KG319800, Pavir.7KG320400, Pavir.7KG321200, Pavir.7KG324300, Pavir.7KG329900, Pavir.7KG333200, Pavir.7KG335900, Pavir.7KG337800, Pavir.7KG338400, Pavir.7KG341200, Pavir.7KG344600, Pavir.7KG347800, Pavir.7KG351300, Pavir.7KG353300, Pavir.7KG353800, Pavir.7KG360700,
Pavir.7KG363400, Pavir.7KG371600, Pavir.7KG377000, Pavir.7KG382100, Pavir.7KG386500, Pavir.7KG390400, Pavir.7KG392700, Pavir.7KG392800, Pavir.7KG392900, Pavir.7KG399100, Pavir.7KG404600, Pavir.7KG417300, Pavir.7KG417600, Pavir.7KG422400, Pavir.7KG423400, Pavir.7KG425600, Pavir.7KG427100, Pavir.7KG427200, Pavir.7NG003800, Pavir.7NG004100, Pavir.7NG005700, Pavir.7NG006500, Pavir.7NG014200, Pavir.7NG015400, Pavir.7NG028800,
Pavir.7NG031400, Pavir.7NG032000, Pavir.7NG034900, Pavir.7NG036000, Pavir.7NG041000, Pavir.7NG047900, Pavir.7NG051000, Pavir.7NG055500, Pavir.7NG055800, Pavir.7NG056800, Pavir.7NG058500, Pavir.7NG059500, Pavir.7NG062000, Pavir.7NG063800, Pavir.7NG065900, Pavir.7NG072500, Pavir.7NG076000, Pavir.7NG078700, Pavir.7NG084800, Pavir.7NG090800, Pavir.7NG090900, Pavir.7NG092800, Pavir.7NG098900, Pavir.7NG101500, Pavir.7NG104800,
Pavir.7NG105900, Pavir.7NG108300, Pavir.7NG122000, Pavir.7NG125300, Pavir.7NG127900, Pavir.7NG128700, Pavir.7NG128800, Pavir.7NG131600, Pavir.7NG139000, Pavir.7NG143400, Pavir.7NG146600, Pavir.7NG147800, Pavir.7NG148500, Pavir.7NG149000, Pavir.7NG151200, Pavir.7NG156700, Pavir.7NG165100, Pavir.7NG166300, Pavir.7NG171700, Pavir.7NG189000, Pavir.7NG201100, Pavir.7NG201200, Pavir.7NG205200, Pavir.7NG209200, Pavir.7NG210300,
Pavir.7NG210600, Pavir.7NG212400, Pavir.7NG213100, Pavir.7NG215600, Pavir.7NG223400, Pavir.7NG233000, Pavir.7NG237100, Pavir.7NG239300, Pavir.7NG243200, Pavir.7NG244200, Pavir.7NG261200, Pavir.7NG261800, Pavir.7NG263600, Pavir.7NG267200, Pavir.7NG271400, Pavir.7NG271600, Pavir.7NG272800, Pavir.7NG276100, Pavir.7NG278800, Pavir.7NG280000, Pavir.7NG280500, Pavir.7NG280800, Pavir.7NG280900, Pavir.7NG283100, Pavir.7NG285600,
Pavir.7NG287200, Pavir.7NG296800, Pavir.7NG297500, Pavir.7NG298300, Pavir.7NG298800, Pavir.7NG299400, Pavir.7NG301000, Pavir.7NG303500, Pavir.7NG307800, Pavir.7NG308000, Pavir.7NG310500, Pavir.7NG314200, Pavir.7NG317600, Pavir.7NG318700, Pavir.7NG321300, Pavir.7NG326900, Pavir.7NG333800, Pavir.7NG349900, Pavir.7NG350100, Pavir.7NG352700, Pavir.7NG353900, Pavir.7NG354200, Pavir.7NG354300, Pavir.7NG357300, Pavir.7NG359400,
Pavir.7NG361300, Pavir.7NG361400, Pavir.7NG361600, Pavir.7NG362500, Pavir.7NG363500, Pavir.7NG368200, Pavir.7NG371900, Pavir.7NG376100, Pavir.7NG379800, Pavir.7NG381100, Pavir.7NG384000, Pavir.7NG384400, Pavir.7NG391900, Pavir.7NG396700, Pavir.7NG400100, Pavir.7NG402400, Pavir.7NG407000, Pavir.7NG408300, Pavir.7NG411600, Pavir.7NG412400, Pavir.7NG412900, Pavir.7NG419100, Pavir.7NG420400, Pavir.7NG424800, Pavir.7NG426300,
Pavir.7NG429600, Pavir.7NG443200, Pavir.7NG444000, Pavir.7NG444800, Pavir.7NG446800, Pavir.8KG001800, Pavir.8KG003800, Pavir.8KG004400, Pavir.8KG007600, Pavir.8KG012600, Pavir.8KG016600, Pavir.8KG019000, Pavir.8KG025700, Pavir.8KG032000, Pavir.8KG034000, Pavir.8KG034400, Pavir.8KG036100, Pavir.8KG038100, Pavir.8KG039400, Pavir.8KG041800, Pavir.8KG043600, Pavir.8KG047000, Pavir.8KG053000, Pavir.8KG055600, Pavir.8KG055700,
Pavir.8KG059000, Pavir.8KG066200, Pavir.8KG066300, Pavir.8KG075100, Pavir.8KG086000, Pavir.8KG086100, Pavir.8KG087800, Pavir.8KG098600, Pavir.8KG099000, Pavir.8KG100000, Pavir.8KG101400, Pavir.8KG102800, Pavir.8KG107800, Pavir.8KG111200, Pavir.8KG112000, Pavir.8KG113800, Pavir.8KG114700, Pavir.8KG120300, Pavir.8KG127500, Pavir.8KG128000, Pavir.8KG129800, Pavir.8KG131200, Pavir.8KG134100, Pavir.8KG135800, Pavir.8KG138100,
Pavir.8KG140000, Pavir.8KG140100, Pavir.8KG146100, Pavir.8KG147200, Pavir.8KG154200, Pavir.8KG159800, Pavir.8KG161100, Pavir.8KG165100, Pavir.8KG166200, Pavir.8KG171400, Pavir.8KG172600, Pavir.8KG173100, Pavir.8KG176300, Pavir.8KG177800, Pavir.8KG183400, Pavir.8KG184200, Pavir.8KG185500, Pavir.8KG186300, Pavir.8KG188300, Pavir.8KG189600, Pavir.8KG190600, Pavir.8KG193700, Pavir.8KG203500, Pavir.8KG204100, Pavir.8KG205400,
Pavir.8KG205500, Pavir.8KG205700, Pavir.8KG213300, Pavir.8KG213900, Pavir.8KG214700, Pavir.8KG220300, Pavir.8KG224200, Pavir.8KG236500, Pavir.8KG240300, Pavir.8KG241600, Pavir.8KG241700, Pavir.8KG247700, Pavir.8KG248400, Pavir.8KG250200, Pavir.8KG251300, Pavir.8KG252200, Pavir.8KG279100, Pavir.8KG285400, Pavir.8KG288700, Pavir.8KG302100, Pavir.8KG305600, Pavir.8KG306100, Pavir.8KG306500, Pavir.8KG308900, Pavir.8KG311700,
Pavir.8KG316500, Pavir.8KG317700, Pavir.8KG324400, Pavir.8KG328300, Pavir.8KG330800, Pavir.8KG335800, Pavir.8KG338900, Pavir.8KG339800, Pavir.8KG341800, Pavir.8KG342300, Pavir.8KG343400, Pavir.8KG348500, Pavir.8KG349300, Pavir.8KG352700, Pavir.8KG355000, Pavir.8KG356200, Pavir.8KG357100, Pavir.8KG362300, Pavir.8KG363000, Pavir.8KG363600, Pavir.8KG364200, Pavir.8KG365300, Pavir.8KG365900, Pavir.8KG391500, Pavir.8KG396500,
Pavir.8KG399200, Pavir.8KG399400, Pavir.8NG006600, Pavir.8NG014300, Pavir.8NG017500, Pavir.8NG022300, Pavir.8NG028100, Pavir.8NG030400, Pavir.8NG034800, Pavir.8NG034900, Pavir.8NG035700, Pavir.8NG048200, Pavir.8NG053000, Pavir.8NG054000, Pavir.8NG059100, Pavir.8NG060500, Pavir.8NG061900, Pavir.8NG062600, Pavir.8NG063600, Pavir.8NG069500, Pavir.8NG070000, Pavir.8NG073900, Pavir.8NG077000, Pavir.8NG082500, Pavir.8NG083500,
Pavir.8NG089200, Pavir.8NG091000, Pavir.8NG092300, Pavir.8NG093000, Pavir.8NG094600, Pavir.8NG097000, Pavir.8NG097500, Pavir.8NG101400, Pavir.8NG104400, Pavir.8NG107100, Pavir.8NG111900, Pavir.8NG113000, Pavir.8NG116200, Pavir.8NG122100, Pavir.8NG125600, Pavir.8NG125800, Pavir.8NG130400, Pavir.8NG131100, Pavir.8NG131300, Pavir.8NG134100, Pavir.8NG142300, Pavir.8NG143000, Pavir.8NG144500, Pavir.8NG145100, Pavir.8NG145400,
Pavir.8NG153700, Pavir.8NG154500, Pavir.8NG155300, Pavir.8NG158200, Pavir.8NG159400, Pavir.8NG160300, Pavir.8NG160500, Pavir.8NG160600, Pavir.8NG162500, Pavir.8NG162600, Pavir.8NG164600, Pavir.8NG168300, Pavir.8NG183000, Pavir.8NG187800, Pavir.8NG190200, Pavir.8NG194100, Pavir.8NG194900, Pavir.8NG196600, Pavir.8NG197100, Pavir.8NG197200, Pavir.8NG203000, Pavir.8NG205100, Pavir.8NG205300, Pavir.8NG222800, Pavir.8NG222900,
Pavir.8NG232800, Pavir.8NG234400, Pavir.8NG241100, Pavir.8NG241200, Pavir.8NG248200, Pavir.8NG250900, Pavir.8NG255000, Pavir.8NG255300, Pavir.8NG255500, Pavir.8NG256900, Pavir.8NG262600, Pavir.8NG266800, Pavir.8NG273300, Pavir.8NG278400, Pavir.8NG280200, Pavir.8NG282500, Pavir.8NG284900, Pavir.8NG285600, Pavir.8NG288500, Pavir.8NG288700, Pavir.8NG294600, Pavir.8NG295400, Pavir.8NG304100, Pavir.8NG311700, Pavir.8NG314800,
Pavir.8NG316000, Pavir.8NG316500, Pavir.8NG321400, Pavir.8NG326700, Pavir.8NG341500, Pavir.8NG341700, Pavir.8NG345100, Pavir.8NG346100, Pavir.8NG348900, Pavir.8NG352700, Pavir.9KG000500, Pavir.9KG006100, Pavir.9KG006200, Pavir.9KG008100, Pavir.9KG018500, Pavir.9KG023300, Pavir.9KG027800, Pavir.9KG027900, Pavir.9KG030800, Pavir.9KG031100, Pavir.9KG039900, Pavir.9KG045000, Pavir.9KG046800, Pavir.9KG046900, Pavir.9KG047000,
Pavir.9KG047400, Pavir.9KG048200, Pavir.9KG051000, Pavir.9KG053000, Pavir.9KG053800, Pavir.9KG056600, Pavir.9KG059400, Pavir.9KG060600, Pavir.9KG061400, Pavir.9KG063400, Pavir.9KG064600, Pavir.9KG067500, Pavir.9KG072000, Pavir.9KG074200, Pavir.9KG082600, Pavir.9KG084300, Pavir.9KG086300, Pavir.9KG087900, Pavir.9KG090000, Pavir.9KG096400, Pavir.9KG097600, Pavir.9KG106300, Pavir.9KG109000, Pavir.9KG114300, Pavir.9KG119600,
Pavir.9KG121200, Pavir.9KG125200, Pavir.9KG136800, Pavir.9KG137100, Pavir.9KG140500, Pavir.9KG142600, Pavir.9KG149100, Pavir.9KG153100, Pavir.9KG158000, Pavir.9KG158100, Pavir.9KG158600, Pavir.9KG161200, Pavir.9KG163800, Pavir.9KG169000, Pavir.9KG176300, Pavir.9KG178800, Pavir.9KG189400, Pavir.9KG201600, Pavir.9KG208100, Pavir.9KG212100, Pavir.9KG214100, Pavir.9KG215400, Pavir.9KG219100, Pavir.9KG220200, Pavir.9KG220900,
Pavir.9KG224500, Pavir.9KG225800, Pavir.9KG230100, Pavir.9KG232100, Pavir.9KG235400, Pavir.9KG239400, Pavir.9KG241700, Pavir.9KG245500, Pavir.9KG246200, Pavir.9KG250400, Pavir.9KG256800, Pavir.9KG257300, Pavir.9KG260500, Pavir.9KG262100, Pavir.9KG265500, Pavir.9KG268900, Pavir.9KG269900, Pavir.9KG270000, Pavir.9KG274000, Pavir.9KG276100, Pavir.9KG290200, Pavir.9KG293000, Pavir.9KG294000, Pavir.9KG301300, Pavir.9KG310300,
Pavir.9KG311000, Pavir.9KG315000, Pavir.9KG324100, Pavir.9KG325200, Pavir.9KG334600, Pavir.9KG337500, Pavir.9KG353400, Pavir.9KG368300, Pavir.9KG377800, Pavir.9KG378400, Pavir.9KG379900, Pavir.9KG380600, Pavir.9KG380900, Pavir.9KG381500, Pavir.9KG382200, Pavir.9KG383600, Pavir.9KG394500, Pavir.9KG395400, Pavir.9KG398900, Pavir.9KG401600, Pavir.9KG405200, Pavir.9KG405900, Pavir.9KG425200, Pavir.9KG426300, Pavir.9KG428900,
Pavir.9KG431600, Pavir.9KG431700, Pavir.9KG432000, Pavir.9KG437600, Pavir.9KG442200, Pavir.9KG444100, Pavir.9KG445400, Pavir.9KG445900, Pavir.9KG446000, Pavir.9KG447900, Pavir.9KG448300, Pavir.9KG449300, Pavir.9KG459700, Pavir.9KG463100, Pavir.9KG463700, Pavir.9KG480200, Pavir.9KG480700, Pavir.9KG481900, Pavir.9KG487700, Pavir.9KG488700, Pavir.9KG495000, Pavir.9KG502000, Pavir.9KG502800, Pavir.9KG504500, Pavir.9KG510000,
Pavir.9KG510900, Pavir.9KG514400, Pavir.9KG516000, Pavir.9KG517100, Pavir.9KG518500, Pavir.9KG519900, Pavir.9KG531000, Pavir.9KG541500, Pavir.9KG542900, Pavir.9KG544200, Pavir.9KG544600, Pavir.9KG545500, Pavir.9KG545800, Pavir.9KG546600, Pavir.9KG549200, Pavir.9KG551000, Pavir.9KG553200, Pavir.9KG557600, Pavir.9KG559600, Pavir.9KG564200, Pavir.9KG565200, Pavir.9KG565600, Pavir.9KG572900, Pavir.9KG576500, Pavir.9KG578100,
Pavir.9KG579100, Pavir.9KG579200, Pavir.9KG584900, Pavir.9KG585000, Pavir.9KG586000, Pavir.9KG586300, Pavir.9KG587200, Pavir.9KG588400, Pavir.9KG595600, Pavir.9KG597400, Pavir.9KG598500, Pavir.9KG599600, Pavir.9KG601900, Pavir.9KG604800, Pavir.9KG607900, Pavir.9KG618100, Pavir.9KG620800, Pavir.9KG623900, Pavir.9KG628400, Pavir.9KG631900, Pavir.9KG648900, Pavir.9KG655400, Pavir.9KG655800, Pavir.9NG004600, Pavir.9NG006500,
Pavir.9NG011400, Pavir.9NG013100, Pavir.9NG019200, Pavir.9NG022200, Pavir.9NG029300, Pavir.9NG030700, Pavir.9NG030800, Pavir.9NG031700, Pavir.9NG033000, Pavir.9NG034100, Pavir.9NG036200, Pavir.9NG036700, Pavir.9NG037100, Pavir.9NG048900, Pavir.9NG056900, Pavir.9NG058400, Pavir.9NG059400, Pavir.9NG061000, Pavir.9NG065000, Pavir.9NG066500, Pavir.9NG069300, Pavir.9NG071400, Pavir.9NG081300, Pavir.9NG081400, Pavir.9NG083600,
Pavir.9NG084500, Pavir.9NG084600, Pavir.9NG085400, Pavir.9NG086600, Pavir.9NG101200, Pavir.9NG106800, Pavir.9NG112700, Pavir.9NG117800, Pavir.9NG120200, Pavir.9NG126600, Pavir.9NG131500, Pavir.9NG134700, Pavir.9NG135800, Pavir.9NG139000, Pavir.9NG140600, Pavir.9NG143900, Pavir.9NG150400, Pavir.9NG152200, Pavir.9NG160200, Pavir.9NG167700, Pavir.9NG167800, Pavir.9NG168900, Pavir.9NG169900, Pavir.9NG170100, Pavir.9NG174900,
Pavir.9NG178900, Pavir.9NG179800, Pavir.9NG179900, Pavir.9NG184300, Pavir.9NG185800, Pavir.9NG187500, Pavir.9NG190100, Pavir.9NG199100, Pavir.9NG200300, Pavir.9NG200400, Pavir.9NG202500, Pavir.9NG203000, Pavir.9NG203300, Pavir.9NG204300, Pavir.9NG208300, Pavir.9NG208800, Pavir.9NG213500, Pavir.9NG218900, Pavir.9NG224900, Pavir.9NG226600, Pavir.9NG227100, Pavir.9NG229300, Pavir.9NG231400, Pavir.9NG231700, Pavir.9NG231800,
Pavir.9NG245400, Pavir.9NG251900, Pavir.9NG260000, Pavir.9NG260500, Pavir.9NG260700, Pavir.9NG261500, Pavir.9NG263500, Pavir.9NG270700, Pavir.9NG272700, Pavir.9NG274300, Pavir.9NG274800, Pavir.9NG281100, Pavir.9NG283900, Pavir.9NG286500, Pavir.9NG286900, Pavir.9NG288800, Pavir.9NG288900, Pavir.9NG289000, Pavir.9NG289400, Pavir.9NG293700, Pavir.9NG295200, Pavir.9NG296500, Pavir.9NG297800, Pavir.9NG298100, Pavir.9NG300500,
Pavir.9NG308000, Pavir.9NG310400, Pavir.9NG314000, Pavir.9NG315000, Pavir.9NG316300, Pavir.9NG318000, Pavir.9NG325100, Pavir.9NG336500, Pavir.9NG336700, Pavir.9NG340800, Pavir.9NG345200, Pavir.9NG351100, Pavir.9NG354500, Pavir.9NG355000, Pavir.9NG355100, Pavir.9NG362400, Pavir.9NG366600, Pavir.9NG366700, Pavir.9NG369200, Pavir.9NG376200, Pavir.9NG376700, Pavir.9NG384100, Pavir.9NG384200, Pavir.9NG385700, Pavir.9NG387900,
Pavir.9NG391300, Pavir.9NG396500, Pavir.9NG397800, Pavir.9NG399400, Pavir.9NG404200, Pavir.9NG405600, Pavir.9NG406100, Pavir.9NG407200, Pavir.9NG411000, Pavir.9NG413500, Pavir.9NG415700, Pavir.9NG422800, Pavir.9NG428000, Pavir.9NG428700, Pavir.9NG434700, Pavir.9NG437800, Pavir.9NG456800, Pavir.9NG461600, Pavir.9NG462400, Pavir.9NG462800, Pavir.9NG467200, Pavir.9NG467400, Pavir.9NG467900, Pavir.9NG470700, Pavir.9NG476300,
Pavir.9NG487500, Pavir.9NG490100, Pavir.9NG494800, Pavir.9NG498400, Pavir.9NG499900, Pavir.9NG502500, Pavir.9NG503100, Pavir.9NG503800, Pavir.9NG506400, Pavir.9NG518000, Pavir.9NG520500, Pavir.9NG524000, Pavir.9NG526200, Pavir.9NG527500, Pavir.9NG528000, Pavir.9NG540000, Pavir.9NG542400, Pavir.9NG544800, Pavir.9NG550200, Pavir.9NG550500, Pavir.9NG553100, Pavir.9NG560400, Pavir.9NG561500, Pavir.9NG579100, Pavir.9NG582400,
Pavir.9NG583300, Pavir.9NG583600, Pavir.9NG588400, Pavir.9NG589000, Pavir.9NG589100, Pavir.9NG593100, Pavir.9NG594600, Pavir.9NG595000, Pavir.9NG595300, Pavir.9NG596600, Pavir.9NG605300, Pavir.9NG608500, Pavir.9NG618400, Pavir.9NG622300, Pavir.9NG622800, Pavir.9NG632800, Pavir.9NG632900, Pavir.9NG637000, Pavir.9NG637200, Pavir.9NG638300, Pavir.9NG639800, Pavir.9NG639900, Pavir.9NG641300, Pavir.9NG642500, Pavir.9NG643500,
Pavir.9NG645700, Pavir.9NG645800, Pavir.9NG647000, Pavir.9NG650300, Pavir.9NG653000, Pavir.9NG653100, Pavir.9NG654400, Pavir.9NG656400, Pavir.9NG657600, Pavir.9NG661700, Pavir.9NG663100, Pavir.9NG667100, Pavir.9NG671400, Pavir.9NG673600, Pavir.9NG674400, Pavir.9NG679500, Pavir.9NG687600, Pavir.9NG689300, Pavir.9NG693100, Pavir.9NG698400, Pavir.9NG701800, Pavir.9NG702600, Pavir.9NG710500, Pavir.9NG710900, Pavir.9NG718000,
Pavir.9NG719500, Pavir.9NG722700, Pavir.9NG727900, Pavir.9NG731600, Pavir.9NG733400, Pavir.9NG734700, Pavir.9NG741800, Pavir.9NG750300, Pavir.9NG751400, Pavir.9NG752500, Pavir.9NG754900, Pavir.9NG762100, Pavir.9NG769400, Pavir.9NG772800, Pavir.9NG774000, Pavir.9NG775800, Pavir.9NG776700, Pavir.9NG776900, Pavir.9NG784500, Pavir.9NG789500, Pavir.9NG795000, Pavir.9NG797700, Pavir.9NG797800, Pavir.9NG797900, Pavir.9NG801500,
Pavir.9NG802900, Pavir.9NG807500, Pavir.9NG809000, Pavir.9NG810600, Pavir.9NG816300, Pavir.9NG824500, Pavir.9NG826200, Pavir.9NG828900, Pavir.9NG832900, Pavir.9NG835200, Pavir.9NG841800, Pavir.9NG845300, Pavir.9NG846000, Pavir.9NG848300, Pavir.9NG848700, Pavir.J002400, Pavir.J007300, Pavir.J011400, Pavir.J012400, Pavir.J012800, Pavir.J016500, Pavir.J021400, Pavir.J025400, Pavir.J026700, Pavir.J034500,
Pavir.J036600, Pavir.J039800, Pavir.J040600, Pavir.J041600, Pavir.J042700, Pavir.J046700, Pavir.J048900, Pavir.J054300, Pavir.J055500, Pavir.J055700, Pavir.J056100, Pavir.J063300, Pavir.J066800, Pavir.J069600, Pavir.J075200, Pavir.J082800, Pavir.J084500, Pavir.J086300, Pavir.J086900, Pavir.J089300, Pavir.J091400, Pavir.J095300, Pavir.J101800, Pavir.J107100, Pavir.J114400,
Pavir.J126500, Pavir.J127200, Pavir.J127300, Pavir.J132800, Pavir.J135400, Pavir.J138100, Pavir.J138400, Pavir.J142000, Pavir.J151700, Pavir.J158000, Pavir.J164700, Pavir.J167000, Pavir.J181000, Pavir.J181100, Pavir.J182700, Pavir.J185100, Pavir.J188500, Pavir.J196200, Pavir.J198100, Pavir.J209400, Pavir.J219600, Pavir.J220700, Pavir.J227800, Pavir.J230000, Pavir.J237600,
Pavir.J249600, Pavir.J250100, Pavir.J250600, Pavir.J255600, Pavir.J256700, Pavir.J257800, Pavir.J266700, Pavir.J267200, Pavir.J271500, Pavir.J273800, Pavir.J274400, Pavir.J279400, Pavir.J280100, Pavir.J296700, Pavir.J306900, Pavir.J307600, Pavir.J311900, Pavir.J313000, Pavir.J313600, Pavir.J323700, Pavir.J324000, Pavir.J331400, Pavir.J347900, Pavir.J349400, Pavir.J364000,
Pavir.J364700, Pavir.J366600, Pavir.J371400, Pavir.J371500, Pavir.J372900, Pavir.J376100, Pavir.J379000, Pavir.J384800, Pavir.J386200, Pavir.J388000, Pavir.J388300, Pavir.J390700, Pavir.J393400, Pavir.J398100, Pavir.J409800, Pavir.J417600, Pavir.J425000, Pavir.J425100, Pavir.J431200, Pavir.J435800, Pavir.J440800, Pavir.J444100, Pavir.J448800, Pavir.J451500, Pavir.J451800,
Pavir.J455400, Pavir.J464000, Pavir.J464900, Pavir.J465100, Pavir.J468400, Pavir.J472400, Pavir.J473500, Pavir.J481700, Pavir.J483700, Pavir.J498800, Pavir.J514700, Pavir.J516500, Pavir.J519400, Pavir.J519500, Pavir.J533300, Pavir.J535400, Pavir.J535800, Pavir.J537800, Pavir.J541200, Pavir.J548300, Pavir.J549300, Pavir.J550900, Pavir.J556000, Pavir.J556400, Pavir.J562600,
Pavir.J563800, Pavir.J566700, Pavir.J586500, Pavir.J586600, Pavir.J589100, Pavir.J593700, Pavir.J599500, Pavir.J613000, Pavir.J615900, Pavir.J617200, Pavir.J620900, Pavir.J650100, Pavir.J653400, Pavir.J657900, Pavir.J661600, Pavir.J680500, Pavir.J687500, Pavir.J692100, Pavir.J692700, Pavir.J698000, Pavir.J698200, Pavir.J699600, Pavir.J703600, Pavir.J704400, Pavir.J706500,
Pavir.J710000, Pavir.J715600, Pavir.J715900, Pavir.J716300, Pavir.J720200, Pavir.J722700, Pavir.J731900, Pavir.J733300, Pavir.J743800, Pavir.J744600, Pavir.J749000, Pavir.J756100, Pavir.J758100, Pavir.J764800, Pavir.J765600, Pavir.J766500, Pavir.J768200, Pavir.J772500, Pavir.J777600, Pavir.J781600
